A KEGG organism pathway
Organism: Mus musculus (house mouse) (Eukaryotes > Animals > Mammals > Rodents)

Interactions and regulation:
  Key: -> activation, -| inhibition, => induced expression, =| repressed expression, --- binding, -+- dissociation, ..> indirect effect, -/- lost interaction, ... state change.
  Calcium cation -> Trpc1
  Serotonin -> Htr2a/Htr2b/Htr2c
  Htr2a/Htr2b/Htr2c -> Gnaq
  Gnaq -> Plcb1 group (Plcb1, Plcb2, Plcb3, Plcb4)
  Plcb1 group -> D-myo-Inositol 1,4,5-trisphosphate
  D-myo-Inositol 1,4,5-trisphosphate -> Itpr1/Itpr2/Itpr3
  Serotonin -> Htr3a/Htr3b; Htr4/Htr6/Htr7; Htr1a group (Htr1a, Htr1b, Htr1d, Htr1f); Htr5a/Htr5b
  Htr2a/Htr2b/Htr2c -> Cacna1c group (Cacna1c, Cacna1d, Cacna1s, Cacna1f)
  Gnaq -> Pla2g4a group (Pla2g4a, Pla2g4b, Pla2g4c, Pla2g4f, Pla2g4e, Pla2g4d)
  Htr5a/Htr5b -> Gng14 group (Gng14, Gnai1, Gnai2, Gnai3, Gnao1, Gnb1, Gnb2, Gnb3, Gnb4, Gnb5, Gngt1, Gng10, Gng12, Gng2, Gng3, Gng4, Gng5, Gng7, Gng8, Gngt2, Gng13, Gng11)
  Gng14 group -> Plcb1 group; Kcnj3 group (Kcnj3, Kcnj5, Kcnj6, Kcnj9)
  Gng14 group -| Cacna1a/Cacna1b; Adcy5
  Htr1a group -> Gng14 group
  Htr4/Htr6/Htr7 -> Gnas
  Gnas -> Adcy5
  Diacylglycerol -> Prkca/Prkcb/Prkcg
  Calcium cation -> Prkca/Prkcb/Prkcg
  Ptgs1/Ptgs2 -| Adcy5 (indirect effect)
  Prkca/Prkcb/Prkcg -| Casp3
  Calcium cation -> Hras/Kras/Nras; Dusp1 (indirect effect)
  Dusp1 -| Mapk1/Mapk3 (dephosphorylation)
  Mapk1/Mapk3 -> Prkca/Prkcb/Prkcg
  Hras/Kras/Nras -> Braf/Raf1/Araf
  Braf/Raf1/Araf -> Map2k1
  Map2k1 -> Mapk1/Mapk3 (phosphorylation)
  Rapgef3 -> 3',5'-Cyclic AMP
  3',5'-Cyclic AMP -> Prkaca/Prkacb

Genes:
  Cyp2c69 (100043108): cytochrome P450, family 2, subfamily c, polypeptide 69 precursor [K07413; EC 1.14.14.1]
  Gng5c (100043318): G protein subunit gamma 5C [K04542]
  Cyp2j11 (100066): cytochrome P450, family 2, subfamily j, polypeptide 11 [K07418; EC 1.14.14.1, 1.14.14.73, 1.14.14.74, 1.14.14.75]
  Gng14 (100503710): putative guanine nucleotide-binding protein G(I)/G(S)/G(O) subunit gamma-14 [K04347]
  Gm3785 (102633809): guanine nucleotide-binding protein G(I)/G(S)/G(O) subunit gamma-5 [K04542]
  Cyp2c50 (107141): cytochrome P450 2C50 isoform 1 precursor [K07413; EC 1.14.14.1]
  Maob (109731): amine oxidase [flavin-containing] B [K00274; EC 1.4.3.4]
  Braf (109880): serine/threonine-protein kinase B-raf [K04365; EC 2.7.11.1]
  Raf1 (110157): RAF proto-oncogene serine/threonine-protein kinase isoform 1 [K04366; EC 2.7.11.1]
  Slc18a1 (110877): chromaffin granule amine transporter [K08155]
  Alox12 (11684): polyunsaturated fatty acid lipoxygenase ALOX12 isoform 1 [K00458; EC 1.13.11.31]
  Alox12e (11685): polyunsaturated fatty acid (12S)/(13S)-lipoxygenase, epidermal-type [K00458; EC 1.13.11.31]
  Alox12b (11686): arachidonate 12-lipoxygenase, 12R-type [K08021; EC 1.13.11.-]
  Alox15 (11687): polyunsaturated fatty acid lipoxygenase ALOX15 [K00460; EC 1.13.11.33]
  Alox8 (11688): polyunsaturated fatty acid lipoxygenase ALOX8 [K08022; EC 1.13.11.33, 1.13.11.-]
  Alox5 (11689): polyunsaturated fatty acid 5-lipoxygenase [K00461; EC 1.13.11.34]
  App (11820): amyloid-beta precursor protein isoform 1 precursor [K04520]
  Araf (11836): serine/threonine-protein kinase A-Raf isoform 1 [K08845; EC 2.7.11.1]
  Cacna1a (12286): voltage-dependent P/Q-type calcium channel subunit alpha-1A isoform 1 [K04344]
  Cacna1b (12287): voltage-dependent N-type calcium channel subunit alpha-1B isoform 1 [K04849]
  Cacna1c (12288): voltage-dependent L-type calcium channel subunit alpha-1C isoform 2 [K04850]
  Cacna1d (12289): voltage-dependent L-type calcium channel subunit alpha-1D isoform 3 [K04851]
  Cacna1s (12292): voltage-dependent L-type calcium channel subunit alpha-1S isoform 2 [K04857]
  Casp3 (12367): caspase-3 [K02187; EC 3.4.22.56]
  Cyp2c29 (13095): cytochrome P450 2C29 isoform 1 precursor [K07413; EC 1.14.14.1]
  Cyp2c37 (13096): cytochrome P450 2C37 precursor [K07413; EC 1.14.14.1]
  Cyp2c38 (13097): cytochrome P450 2C38 isoform 1 precursor [K07413; EC 1.14.14.1]
  Cyp2c39 (13098): cytochrome P450 2C39 isoform 1 precursor [K07413; EC 1.14.14.1]
  Cyp2c40 (13099): cytochrome P450 2C40 precursor [K07413; EC 1.14.14.1]
  Cyp2d10 (13101): cytochrome P450 2D10 [K07414; EC 1.14.14.1]
  Cyp2d9 (13105): cytochrome P450 2D9 [K07414; EC 1.14.14.1]
  Cyp2j5 (13109): cytochrome P450 2J5 isoform 1 [K07418; EC 1.14.14.1, 1.14.14.73, 1.14.14.74, 1.14.14.75]
  Cyp2j6 (13110): cytochrome P450 2J6 isoform 1 [K07418; EC 1.14.14.1, 1.14.14.73, 1.14.14.74, 1.14.14.75]
  Ddc (13195): aromatic-L-amino-acid decarboxylase [K01593; EC 4.1.1.28, 4.1.1.105]
  Kcnn2 (140492): small conductance calcium-activated potassium channel protein 2 isoform SK2-S [K04943]
  Gabrb1 (14400): gamma-aminobutyric acid receptor subunit beta-1 isoform 1 precursor [K05181]
  Gabrb2 (14401): gamma-aminobutyric acid receptor subunit beta-2 isoform 1 precursor [K05181]
  Gabrb3 (14402): gamma-aminobutyric acid receptor subunit beta-3 isoform a precursor [K05181]
  Gnai1 (14677): guanine nucleotide-binding protein G(i) subunit alpha-1 [K04630]
  Gnai2 (14678): guanine nucleotide-binding protein G(i) subunit alpha-2 [K04630]
  Gnai3 (14679): guanine nucleotide-binding protein G(i) subunit alpha-3 [K04630]
  Gnao1 (14681): guanine nucleotide-binding protein G(o) subunit alpha isoform B [K04534]
  Gnaq (14682): guanine nucleotide-binding protein G(q) subunit alpha [K04634]
  Gnas (14683): protein GNAS isoform XLas [K04632]
  Gnb1 (14688): guanine nucleotide-binding protein G(I)/G(S)/G(T) subunit beta-1 [K04536]
  Gnb2 (14693): guanine nucleotide-binding protein G(I)/G(S)/G(T) subunit beta-2 [K04537]
  Gnb3 (14695): guanine nucleotide-binding protein G(I)/G(S)/G(T) subunit beta-3 [K07825]
  Gnb4 (14696): guanine nucleotide-binding protein subunit beta-4 isoform 1 [K04538]
  Gnb5 (14697): guanine nucleotide-binding protein subunit beta-5 isoform 1 [K04539]
  Gngt1 (14699): guanine nucleotide-binding protein G(T) subunit gamma-T1 [K04548]
  Gng10 (14700): guanine nucleotide-binding protein G(I)/G(S)/G(O) subunit gamma-10 [K04545]
  Gng12 (14701): guanine nucleotide-binding protein G(I)/G(S)/G(O) subunit gamma-12 [K04347]
  Gng2 (14702): guanine nucleotide-binding protein G(I)/G(S)/G(O) subunit gamma-2 [K07826]
  Gng3 (14704): guanine nucleotide-binding protein G(I)/G(S)/G(O) subunit gamma-3 [K04540]
  Gng4 (14706): guanine nucleotide-binding protein G(I)/G(S)/G(O) subunit gamma-4 precursor [K04541]
  Gng5 (14707): guanine nucleotide-binding protein G(I)/G(S)/G(O) subunit gamma-5 [K04542]
  Gng7 (14708): guanine nucleotide-binding protein G(I)/G(S)/G(O) subunit gamma-7 [K04543]
  Gng8 (14709): guanine nucleotide-binding protein G(I)/G(S)/G(O) subunit gamma-8 [K04544]
  Gngt2 (14710): guanine nucleotide-binding protein G(I)/G(S)/G(O) subunit gamma-T2 [K04549]
  Hras (15461): GTPase HRas isoform 1 [K02833]
  Htr1a (15550): 5-hydroxytryptamine receptor 1A [K04153]
  Htr1b (15551): 5-hydroxytryptamine receptor 1B [K04153]
  Htr1d (15552): 5-hydroxytryptamine receptor 1D [K04153]
  Htr1f (15557): 5-hydroxytryptamine receptor 1F [K04153]
  Htr2a (15558): 5-hydroxytryptamine receptor 2A [K04157]
  Htr2b (15559): 5-hydroxytryptamine receptor 2B [K04157]
  Htr2c (15560): 5-hydroxytryptamine receptor 2C isoform 1 precursor [K04157]
  Htr3a (15561): 5-hydroxytryptamine receptor 3A isoform 1 precursor [K04819]
  Htr4 (15562): 5-hydroxytryptamine receptor 4 isoform 1 [K04160]
  Htr5a (15563): 5-hydroxytryptamine receptor 5A isoform 1 [K04161]
  Htr5b (15564): 5-hydroxytryptamine receptor 5B [K04161]
  Htr6 (15565): 5-hydroxytryptamine receptor 6 [K04162]
  Htr7 (15566): 5-hydroxytryptamine receptor 7 isoform 1 [K04163]
  Slc6a4 (15567): sodium-dependent serotonin transporter [K05037]
  Itpr1 (16438): inositol 1,4,5-trisphosphate receptor type 1 [K04958]
  Itpr2 (16439): inositol 1,4,5-trisphosphate receptor type 2 isoform 1 [K04959]
  Itpr3 (16440): inositol 1,4,5-trisphosphate receptor type 3 [K04960]
  Kcnd2 (16508): potassium voltage-gated channel subfamily D member 2 precursor [K04892]
  Kcnj3 (16519): G protein-activated inward rectifier potassium channel 1 isoform 1 [K04997]
  Kcnj5 (16521): G protein-activated inward rectifier potassium channel 4 isoform 1 [K04999]
  Kcnj6 (16522): G protein-activated inward rectifier potassium channel 2 isoform Girk2-1 [K05000]
  Kcnj9 (16524): G protein-activated inward rectifier potassium channel 3 [K05002]
  Kras (16653): GTPase KRas isoform 2 [K07827]
  Maoa (17161): amine oxidase [flavin-containing] A [K00274; EC 1.4.3.4]
  Nras (18176): GTPase NRas [K07828]
  Prkaca (18747): cAMP-dependent protein kinase catalytic subunit alpha isoform 1 [K04345; EC 2.7.11.11]
  Prkacb (18749): cAMP-dependent protein kinase catalytic subunit beta isoform 1 [K04345; EC 2.7.11.11]
  Prkca (18750): protein kinase C alpha type [K02677; EC 2.7.11.13]
  Prkcb (18751): protein kinase C beta type isoform 2 [K02677, K19662; EC 2.7.11.13, 2.7.11.13]
  Prkcg (18752): protein kinase C gamma type isoform 1 [K19663; EC 2.7.11.13]
  Pla2g4a (18783): cytosolic phospholipase A2 isoform 1 [K16342; EC 3.1.1.4]
  Plcb1 (18795): 1-phosphatidylinositol 4,5-bisphosphate phosphodiesterase beta-1 isoform 1 [K05858; EC 3.1.4.11]
  Plcb2 (18796): 1-phosphatidylinositol 4,5-bisphosphate phosphodiesterase beta-2 isoform a [K05858; EC 3.1.4.11]
  Plcb3 (18797): 1-phosphatidylinositol 4,5-bisphosphate phosphodiesterase beta-3 isoform a [K05858; EC 3.1.4.11]
  Plcb4 (18798): 1-phosphatidylinositol 4,5-bisphosphate phosphodiesterase beta-4 isoform a [K05858; EC 3.1.4.11]
  Ptgs1 (19224): prostaglandin G/H synthase 1 precursor [K00509; EC 1.14.99.1]
  Ptgs2 (19225): prostaglandin G/H synthase 2 precursor [K11987; EC 1.14.99.1]
  Dusp1 (19252): dual specificity protein phosphatase 1 [K21278; EC 3.1.3.16, 3.1.3.48]
  Pla2g4b (211429): cytosolic phospholipase A2 beta [K16342; EC 3.1.1.4]
  Slc18a2 (214084): synaptic vesicular amine transporter [K08155]
  Tph2 (216343): tryptophan 5-hydroxylase 2 [K00502; EC 1.14.16.4]
  Tph1 (21990): tryptophan 5-hydroxylase 1 isoform 1 [K00502; EC 1.14.16.4]
  Trpc1 (22063): short transient receptor potential channel 1 isoform 1 [K04964]
  Cyp2d34 (223706): cytochrome P450, family 2, subfamily d, polypeptide 34 [K07414; EC 1.14.14.1]
  Rapgef3 (223864): rap guanine nucleotide exchange factor 3 isoform 2 [K08014]
  Adcy5 (224129): adenylate cyclase type 5 isoform 1 [K08045; EC 4.6.1.1]
  Cyp2c70 (226105): cytochrome P450 2C70 precursor [K07413; EC 1.14.14.1]
  Cyp2c23 (226143): cytochrome P450 2C44 isoform 1 precursor [K07413; EC 1.14.14.1]
  Cyp2j13 (230459): cytochrome P450, family 2, subfamily j, polypeptide 13 isoform 2 [K07418; EC 1.14.14.1, 1.14.14.73, 1.14.14.74, 1.14.14.75]
  Pla2g4c (232889): cytosolic phospholipase A2 gamma isoform 2 [K16342; EC 3.1.1.4]
  Cyp2j12 (242546): cytochrome P450, family 2, subfamily j, polypeptide 12, pseudogene isoform 1 [K07418; EC 1.14.14.1, 1.14.14.73, 1.14.14.74, 1.14.14.75]
  Map2k1 (26395): dual specificity mitogen-activated protein kinase kinase 1 isoform 1 [K04368; EC 2.7.12.2]
  Mapk1 (26413): mitogen-activated protein kinase 1 [K04371; EC 2.7.11.24]
  Mapk3 (26417): mitogen-activated protein kinase 3 [K04371; EC 2.7.11.24]
  Pla2g4f (271844): cytosolic phospholipase A2 zeta isoform 1 [K16342; EC 3.1.1.4]
  Pla2g4e (329502): cytosolic phospholipase A2 epsilon isoform 1 [K16342; EC 3.1.1.4]
  Cyp2d12 (380997): cytochrome P450, family 2, subfamily d, polypeptide 12 isoform 2 [K07414; EC 1.14.14.1]
  Cyp2c54 (404195): cytochrome P450 2C54 precursor [K07413; EC 1.14.14.1]
  Cyp2c68 (433247): cytochrome P450, family 2, subfamily c, polypeptide 68 precursor [K07413; EC 1.14.14.1]
  Cyp2d11 (545123): cytochrome P450 2D11 [K07414; EC 1.14.14.1]
  Cyp2c67 (545288): cytochrome P450, family 2, subfamily c, polypeptide 67 isoform 1 precursor [K07413; EC 1.14.14.1]
  Cacna1f (54652): voltage-dependent L-type calcium channel subunit alpha-1F [K04853]
  Cyp2j7 (546837): cytochrome P450, family 2, subfamily j, polypeptide 7 [K07418; EC 1.14.14.1, 1.14.14.73, 1.14.14.74, 1.14.14.75]
  Cyp2d22 (56448): cytochrome P450, family 2, subfamily d, polypeptide 22 [K07414; EC 1.14.14.1]
  Htr3b (57014): 5-hydroxytryptamine receptor 3B precursor [K04819]
  Gng13 (64337): guanine nucleotide-binding protein G(I)/G(S)/G(O) subunit gamma-13 [K04547]
  Gng11 (66066): guanine nucleotide-binding protein G(I)/G(S)/G(O) subunit gamma-11 [K04546]
  Cyp2j8 (665095): cytochrome P450, family 2, subfamily j, polypeptide 8 isoform 1 [K07418; EC 1.14.14.1, 1.14.14.73, 1.14.14.74, 1.14.14.75]
  Cyp2d13 (68444): cytochrome P450, family 2, subfamily d, polypeptide 13 [K07414; EC 1.14.14.1]
  Cyp2c66 (69888): cytochrome P450, family 2, subfamily c, polypeptide 66 precursor [K07413; EC 1.14.14.1]
  Cyp2d40 (71754): cytochrome P450, family 2, subfamily d, polypeptide 40 [K07414; EC 1.14.14.1]
  Cyp2c55 (72082): cytochrome P450 2C55 precursor [K07413; EC 1.14.14.1]
  Cyp2c65 (72303): cytochrome P450, family 2, subfamily c, polypeptide 65 precursor [K07413; EC 1.14.14.1]
  Cyp2j9 (74519): cytochrome P450, family 2, subfamily j, polypeptide 9 isoform 3 [K07418; EC 1.14.14.1, 1.14.14.73, 1.14.14.74, 1.14.14.75]
  Cyp2d26 (76279): cytochrome P450 2D26 [K07414; EC 1.14.14.1]
  Pla2g4d (78390): cytosolic phospholipase A2 delta [K16342; EC 3.1.1.4]
  Cyp4x1 (81906): cytochrome P450 4X1 [K07428; EC 1.14.14.1]

The pathway described above: Serotonergic synapse - Mus musculus (house mouse)
KEGG pathway mmu04726
Class: Organismal Systems > Nervous system

Serotonin (5-Hydroxytryptamine, 5-HT) is a monoamine neurotransmitter that plays important roles in physiological functions such as learning and memory, emotion, sleep, pain, motor function and endocrine secretion, as well as in pathological states including abnormal mood and cognition. Once released from presynaptic axonal terminals, 5-HT binds to receptors, which have been divided into 7 subfamilies on the basis of conserved structures and signaling mechanisms. These families include the ionotropic 5-HT3 receptors and G-protein-coupled 5-HT receptors, the 5-HT1 (Gi /Go -coupled), 5-HT2(Gq-coupled), 5-HT4/6/7 (Gs-coupled) and 5-HT5 receptors. Presynaptically localized 5-HT1B receptors are thought to be the autoreceptors that suppress excess 5-HT release. 5-HT's actions are terminated by transporter- mediated reuptake into neurons, leading to catabolism by monoamine oxidase.
